Pathway: Steroid degradation - Cellulomonas gilvus
KEGG pathway cga00984
Organism: Cellulomonas gilvus (Prokaryotes > Bacteria > Actinomycetota > Cellulomonas)
Projected from a reference pathway through KEGG orthologs, so not all of it need apply to this organism.
Only part of this genome's gene assignments is listed here.
Class: Metabolism > Xenobiotics biodegradation and metabolism

## Reactions
- Cholesterol => Cholest-4-en-3-one. Cholesterol + Oxygen <=> Cholest-4-en-3-one + Hydrogen peroxide (R01459, EC 1.1.3.6). Catalysed by cholesterol oxidase: Celgi_0154.
- 3-[(3aS,4S,5R,7aS)-5-Hydroxy-7a-methyl-1-oxooctahydro-1H-inden-4-yl]-3-oxopropanoyl-CoA => Acetyl-CoA + (3aS,4S,5R,7aS)-5-Hydroxy-7a-methyl-1-oxooctahydro-1H-indene-4-carboxyl-CoA. 3-[(3aS,4S,5R,7aS)-5-Hydroxy-7a-methyl-1-oxooctahydro-1H-inden-4-yl]-3-oxopropanoyl-CoA + CoA <=> (3aS,4S,5R,7aS)-5-Hydroxy-7a-methyl-1-oxooctahydro-1H-indene-4-carboxyl-CoA + Acetyl-CoA (R13479, EC 2.3.1.16). Catalysed by acetyl-CoA acyltransferase: Celgi_1484.
- 9-Carboxy-6-methyl-3,7-dioxononanoyl-CoA => Acetyl-CoA + 7-Carboxy-4-methyl-5-oxoheptanoyl-CoA. 9-Carboxy-6-methyl-3,7-dioxononanoyl-CoA + CoA <=> 7-Carboxy-4-methyl-5-oxoheptanoyl-CoA + Acetyl-CoA (R13483, EC 2.3.1.16). Catalysed by acetyl-CoA acyltransferase: Celgi_1484.
- 3,24-Dioxocholest-4-en-26-oyl-CoA => Propanoyl-CoA + 3-Oxochol-4-en-24-oyl-CoA. 3,24-Dioxocholest-4-en-26-oyl-CoA + CoA <=> 3-Oxochol-4-en-24-oyl-CoA + Propanoyl-CoA (R13467, EC 2.3.1.16). Catalysed by acetyl-CoA acyltransferase: Celgi_1484.
- 3,22-Dioxochol-4-en-24-oyl-CoA => Acetyl-CoA + 3-Oxopregnene-20-carboxyl-CoA. 3,22-Dioxochol-4-en-24-oyl-CoA + CoA <=> 3-Oxopregnene-20-carboxyl-CoA + Acetyl-CoA (R13471, EC 2.3.1.16). Catalysed by acetyl-CoA acyltransferase: Celgi_1484.
